A KEGG organism pathway
Organism: Moraxella nasicaprae (Prokaryotes > Bacteria > other Gammaproteobacteria > Moraxella)
Derived from the reference map by orthology, which does not show that the pathway is active here.

Reaction sequence 1
1) UDP => dUDP. dUDP + Thioredoxin disulfide + H2O <=> Thioredoxin + UDP (R02018, EC 1.17.4.1). Catalysed by ribonucleoside-diphosphate reductase alpha chain: nrdA (LU297_00320); ribonucleoside-diphosphate reductase beta chain: nrdB (LU297_00355).
2) dUDP <=> dUTP. ATP + dUDP <=> ADP + dUTP (R02331, EC 2.7.4.6). Catalysed by nucleoside-diphosphate kinase: ndk (LU297_08045).
3) dUTP => dUMP. dUTP + H2O <=> dUMP + Diphosphate (R02100, EC 3.6.1.23). Catalysed by dUTP diphosphatase: dut (LU297_02425).
4) dUMP => dTMP. dUMP + 5,10-Methylenetetrahydrofolate <=> Dihydrofolate + dTMP (R02101, EC 2.1.1.45). Catalysed by thymidylate synthase: LU297_06720.
5) dTMP => dTDP. ATP + dTMP <=> ADP + dTDP (R02094, EC 2.7.4.9). Catalysed by dTMP kinase: tmk (LU297_05530).
6) dTDP <=> dTTP. ATP + dTDP <=> ADP + dTTP (R02093, EC 2.7.4.6). Catalysed by nucleoside-diphosphate kinase: ndk.

Reaction sequence 2
1) UMP <=> UDP. ATP + UMP <=> ADP + UDP (R00158, EC 2.7.4.22). Catalysed by uridylate kinase: pyrH (LU297_01380).
2) UDP <=> UTP. ATP + UDP <=> ADP + UTP (R00156, EC 2.7.4.6). Catalysed by nucleoside-diphosphate kinase: ndk.
3) UTP => CTP. ATP + UTP + Ammonia <=> ADP + Orthophosphate + CTP (R00571, EC 6.3.4.2). Catalysed by CTP synthase: LU297_02515. Alternatively: ATP + UTP + L-Glutamine + H2O <=> ADP + Orthophosphate + CTP + L-Glutamate (R00573, EC 6.3.4.2). Catalysed by CTP synthase: LU297_02515.
4) CTP <=> CDP. ATP + CDP <=> ADP + CTP (R00570, EC 2.7.4.6). Catalysed by nucleoside-diphosphate kinase: ndk.

Reaction sequence 3
1) ADP => dADP. dADP + Thioredoxin disulfide + H2O <=> Thioredoxin + ADP (R02017, EC 1.17.4.1). Catalysed by ribonucleoside-diphosphate reductase alpha chain: nrdA; ribonucleoside-diphosphate reductase beta chain: nrdB.
2) dADP => dATP. ATP + dADP <=> ADP + dATP (R01137, EC 2.7.4.6). Catalysed by nucleoside-diphosphate kinase: ndk.
3) New starting compound: GDP => dGDP. dGDP + Thioredoxin disulfide + H2O <=> GDP + Thioredoxin (R02019, EC 1.17.4.1). Catalysed by ribonucleoside-diphosphate reductase alpha chain: nrdA; ribonucleoside-diphosphate reductase beta chain: nrdB.
4) dGDP => dGTP. ATP + dGDP <=> ADP + dGTP (R01857, EC 2.7.4.6). Catalysed by nucleoside-diphosphate kinase: ndk.
5) New starting compound: CDP => dCDP. dCDP + Thioredoxin disulfide + H2O <=> Thioredoxin + CDP (R02024, EC 1.17.4.1). Catalysed by ribonucleoside-diphosphate reductase alpha chain: nrdA; ribonucleoside-diphosphate reductase beta chain: nrdB.
6) dCDP <=> dCTP. ATP + dCDP <=> ADP + dCTP (R02326, EC 2.7.4.6). Catalysed by nucleoside-diphosphate kinase: ndk.
7) New starting compound: UDP => dUDP. Reaction R02018 (nrdA, nrdB), as in step 1 of reaction sequence 1.
8) dUDP <=> dUTP. Reaction R02331 (ndk), as in step 2 of reaction sequence 1.

Reaction sequence 4
1) L-Glutamine => Carbamoyl phosphate. 2 ATP + L-Glutamine + HCO3- + H2O <=> 2 ADP + Orthophosphate + L-Glutamate + Carbamoyl phosphate (R00575, EC 6.3.5.5). Catalysed by carbamoyl-phosphate synthase large subunit: carB (LU297_08415); carbamoyl-phosphate synthase small subunit: carA (LU297_08400).
2) Carbamoyl phosphate => N-Carbamoyl-L-aspartate. Carbamoyl phosphate + L-Aspartate <=> Orthophosphate + N-Carbamoyl-L-aspartate (R01397, EC 2.1.3.2). Catalysed by aspartate carbamoyltransferase catalytic subunit: LU297_06480.
3) N-Carbamoyl-L-aspartate <=> (S)-Dihydroorotate. (S)-Dihydroorotate + H2O <=> N-Carbamoyl-L-aspartate (R01993, EC 3.5.2.3). Catalysed by dihydroorotase: pyrC (LU297_02575), LU297_06490.
4) (S)-Dihydroorotate <=> Orotate. (S)-Dihydroorotate + Quinone <=> Orotate + Hydroquinone (R01868, EC 1.3.5.2). Catalysed by dihydroorotate dehydrogenase: LU297_09490.
5) Orotate + 5-Phospho-alpha-D-ribose 1-diphosphate <=> Orotidine 5'-phosphate. Orotidine 5'-phosphate + Diphosphate <=> Orotate + 5-Phospho-alpha-D-ribose 1-diphosphate (R01870, EC 2.4.2.10). Catalysed by orotate phosphoribosyltransferase: pyrE (LU297_06875).
6) Orotidine 5'-phosphate => UMP. Orotidine 5'-phosphate <=> UMP + CO2 (R00965, EC 4.1.1.23). Catalysed by orotidine-5'-phosphate decarboxylase: pyrF (LU297_09060).

Further reactions
- Uracil => (Z)-3-Ureidoacrylate peracid. Uracil + Reduced FMN + Oxygen <=> (Z)-3-Ureidoacrylate peracid + FMN (R09936, EC 1.14.99.46). Catalysed by flavin reductase: LU297_07540.
- Uracil => UMP. UMP + Diphosphate <=> Uracil + 5-Phospho-alpha-D-ribose 1-diphosphate (R00966, EC 2.4.2.9). Catalysed by uracil phosphoribosyltransferase: upp (LU297_04180).
- UMP => Uridine. UMP + H2O <=> Uridine + Orthophosphate (R00963, EC 3.1.3.5). Catalysed by 5'-nucleotidase: LU297_07145.
- dUMP => dUDP. ATP + dUMP <=> ADP + dUDP (R02098, EC 2.7.4.9). Catalysed by dTMP kinase: tmk.
- dUMP => Deoxyuridine. dUMP + H2O <=> Deoxyuridine + Orthophosphate (R02102, EC 3.1.3.5). Catalysed by 5'-nucleotidase: LU297_07145.
- dTMP => Thymidine. dTMP + H2O <=> Thymidine + Orthophosphate (R01569, EC 3.1.3.5). Catalysed by 5'-nucleotidase: LU297_07145.
- dTTP => dTMP. dTTP + H2O <=> dTMP + Diphosphate (R11323, EC 3.6.1.9, 3.6.1.-). Catalysed by nucleoside triphosphate diphosphatase: mazG (LU297_05220); nucleoside triphosphate pyrophosphatase: LU297_03535.
- UTP => UMP. UTP + H2O <=> UMP + Diphosphate (R00662, EC 3.6.1.9, 3.6.1.-). Catalysed by nucleoside triphosphate diphosphatase: mazG; nucleoside triphosphate pyrophosphatase: LU297_03535.
- CTP => CMP. CTP + H2O <=> CMP + Diphosphate (R00515, EC 3.6.1.9, 3.6.1.-). Catalysed by nucleoside triphosphate diphosphatase: mazG; nucleoside triphosphate pyrophosphatase: LU297_03535.
- CMP => Cytidine. CMP + H2O <=> Cytidine + Orthophosphate (R00511, EC 3.1.3.5). Catalysed by 5'-nucleotidase: LU297_07145.
- CMP <=> CDP. ATP + CMP <=> ADP + CDP (R00512, EC 2.7.4.25). Catalysed by CMP/dCMP kinase: cmk (LU297_09040).
- dCMP => Deoxycytidine. dCMP + H2O <=> Deoxycytidine + Orthophosphate (R01664, EC 3.1.3.5). Catalysed by 5'-nucleotidase: LU297_07145.
- dCMP <=> dCDP. ATP + dCMP <=> ADP + dCDP (R01665, EC 2.7.4.25). Catalysed by CMP/dCMP kinase: cmk.
- 2'-Deoxy-5-hydroxymethylcytidine-5'-diphosphate => 2'-Deoxy-5-hydroxymethylcytidine-5'-triphosphate. 2'-Deoxy-5-hydroxymethylcytidine-5'-diphosphate + ATP <=> 2'-Deoxy-5-hydroxymethylcytidine-5'-triphosphate + ADP (R00139, EC 2.7.4.6). Catalysed by nucleoside-diphosphate kinase: ndk.
- dCTP => dUTP. dCTP + H2O <=> dUTP + Ammonia (R02325, EC 3.5.4.13). Catalysed by dCTP deaminase: dcd (LU297_01740).

Name of this pathway: Pyrimidine metabolism - Moraxella nasicaprae
KEGG pathway mnc00240
Class: Metabolism > Nucleotide metabolism

Modules complete in this genome
- Pyrimidine ribonucleotide biosynthesis, UMP => UDP/UTP,CDP/CTP (M00052)
- Deoxyribonucleotide biosynthesis, ADP/GDP/CDP/UDP => dATP/dGTP/dCTP/dUTP (M00053)
- Pyrimidine deoxyribonucleotide biosynthesis, UDP => dTTP (M00938)
